A KEGG organism pathway
Organism: Candidatus Electrothrix scaldis (Prokaryotes > Bacteria > Thermodesulfobacteriota > Electrothrix)
The steps and any description are KEGG's general ones. This genome's genes are matched to them by orthology.

Reactions:
  5-Oxopentanoate <=> Glutarate. 5-Oxopentanoate + NAD+ + H2O <=> Glutarate + NADH + H+ (R02401, EC 1.2.1.20). Catalysed by succinate-semialdehyde dehydrogenase / glutarate-semialdehyde dehydrogenase: SD837_03335.
  L-Lysine <=> (3S)-3,6-Diaminohexanoate (R00461, EC 5.4.3.2). Catalysed by lysine 2,3-aminomutase: SD837_13930, ablA (SD837_14695).

The pathway described above: Lysine degradation - Candidatus Electrothrix scaldis
KEGG pathway esd00310
Class: Metabolism > Amino acid metabolism
